Terpenoid backbone biosynthesis in Anaerostipes hadrus ERR1022422
Subsystem of AGORA2 Anaerostipes hadrus ERR1022422, a genome-scale metabolic model of Anaerostipes hadrus ERR1022422, version 2.01. It holds 14 reactions and 10 genes.

reaction | equation | compartment | EC | gene rule | PMID
DXPS: 1-deoxy-D-xylulose 5-phosphate synthase | Glyceraldehyde 3-phosphate + H+ + Pyruvate => CO2 + 1-deoxy-D-xylulose 5-phosphate | cytosol | 4.1.3.37 | ERR1022422.contigs.RAST.CDS.2354 or ERR1022422.contigs.RAST.CDS.23 | -
DXPRIr: 1-deoxy-D-xylulose reductoisomerase, reversible | 1-deoxy-D-xylulose 5-phosphate + H+ + NADPH <=> 2-C-methyl-D-erythritol 4-phosphate + NADP+ | cytosol | 1.1.1.267 | ERR1022422.contigs.RAST.CDS.2322 | -
MEPCT: 2-C-methyl-D-erythritol 4-phosphate cytidylyltransferase | 2-C-methyl-D-erythritol 4-phosphate + CTP + H+ => 4-(cytidine 5-diphospho)-2-C-methyl-D-erythritol + Diphosphate | cytosol | 2.7.7.60 | ERR1022422.contigs.RAST.CDS.383 | -
CDPMEK: 4-(cytidine 5-diphospho)-2-C-methyl-D-erythritol kinase | 4-(cytidine 5-diphospho)-2-C-methyl-D-erythritol + ATP => 2-phospho-4-(cytidine 5-diphospho)-2-C-methyl-D-erythritol + ADP + H+ | cytosol | 2.7.1.148 | ERR1022422.contigs.RAST.CDS.438 | -
MECDPS: 2-C-methyl-D-erythritol 2,4-cyclodiphosphate synthase | 2-phospho-4-(cytidine 5-diphospho)-2-C-methyl-D-erythritol => 2-C-methyl-D-erythritol 2,4-cyclodiphosphate + CMP | cytosol | 4.6.1.12 | ERR1022422.contigs.RAST.CDS.237 | -
MECDPDH2: 2C-methyl-D-erythritol 2,4 cyclodiphosphate dehydratase | 2-C-methyl-D-erythritol 2,4-cyclodiphosphate + NADH => 1-hydroxy-2-methyl-2-(E)-butenyl 4-diphosphate + H2O + NAD+ | cytosol | 1.17.7.1 | ERR1022422.contigs.RAST.CDS.2320 | -
DMPPS: 1-hydroxy-2-methyl-2-(E)-butenyl 4-diphosphate reductase (dmpp) | 1-hydroxy-2-methyl-2-(E)-butenyl 4-diphosphate + H+ + NADH => Dimethylallyl diphosphate + H2O + NAD+ | cytosol | 1.17.1.2 | ERR1022422.contigs.RAST.CDS.3003 | -
DMPPS2r: 4-hydroxy-3-methylbut-2-enyl diphosphate reductase (NADP), reversible | 1-hydroxy-2-methyl-2-(E)-butenyl 4-diphosphate + H+ + NADPH <=> Dimethylallyl diphosphate + H2O + NADP+ | cytosol | 1.17.1.2 | ERR1022422.contigs.RAST.CDS.3003 | -
IPDPS: 1-hydroxy-2-methyl-2-(E)-butenyl 4-diphosphate reductase (ipdp) | 1-hydroxy-2-methyl-2-(E)-butenyl 4-diphosphate + H+ + NADH => H2O + Isopentenyl diphosphate + NAD+ | cytosol | 1.17.1.2 | ERR1022422.contigs.RAST.CDS.3003 | -
GGTT: geranylgeranyltranstransferase | 2-trans,6-trans,10-trans-geranylgeranyl diphosphate(3-) + Isopentenyl diphosphate => all-trans-Pentaprenyl diphosphate + Diphosphate | cytosol | 2.5.1.81 | ERR1022422.contigs.RAST.CDS.2622 or ERR1022422.contigs.RAST.CDS.2623 | -
PPTT: trans-pentaprenyltranstransferase | Isopentenyl diphosphate + all-trans-Pentaprenyl diphosphate => all-trans-Hexaprenyl diphosphate + Diphosphate | cytosol | 2.5.1.90 | ERR1022422.contigs.RAST.CDS.2623 or ERR1022422.contigs.RAST.CDS.2622 | -
HEXTT: trans-hexaprenyltranstransferase | all-trans-Hexaprenyl diphosphate + Isopentenyl diphosphate => all-trans-Heptaprenyl diphosphate + Diphosphate | cytosol | 2.5.1.30 | (ERR1022422.contigs.RAST.CDS.2622 or ERR1022422.contigs.RAST.CDS.2623) and unknown gene | -
HETT: all-trans-Heptaprenyltransferase | all-trans-Heptaprenyl diphosphate + Isopentenyl diphosphate => all-trans-Octaprenyl diphosphate + Diphosphate | cytosol | 2.5.1.90 | - | -
IPDPS2: isopentenyl-diphosphateNAD(P)+ oxidoreductase | 1-hydroxy-2-methyl-2-(E)-butenyl 4-diphosphate + H+ + NADPH => H2O + Isopentenyl diphosphate + NADP+ | cytosol | 1.17.1.2 | ERR1022422.contigs.RAST.CDS.3003 | -